# NDUFAF2
Organism: Homo sapiens

Predicted complexes listed under this subunit:
1. CHST15, NDUFAF2 [hu.MAP]
2. NDUFAF2, DPH5, GSX1 [hu.MAP3]
3. PTRHD1, NDUFAF2, DPH5, GSX1 [hu.MAP3]